AMP biosynthesis via salvage pathway in Trichormus variabilis ATCC 29413

Class: Purine metabolism. Proteins placed by automatic annotation (unreviewed entries).

Sub-pathway: AMP from ADP
Step 1 of 1: adenylate kinase (EC 2.7.4.3). Genes: adk (Ava_2670, Q3M9Q3), adk (Ava_0710, Q3MFA2)
  AMP + ATP = 2 ADP [RHEA:12973]
